# RNA degradation - Blastomyces gilchristii
KEGG pathway bgh03018
Organism: Blastomyces gilchristii (Eukaryotes > Fungi > Ascomycetes > Eurotiomycetes)
Genes are placed on KEGG's reference pathway by orthology. The organism may not use every step.
Class: Genetic Information Processing > Folding, sorting and degradation

## Interactions and regulation (reference wiring, genes placed by orthology)
- Key: -> activation, -| inhibition, => induced expression, =| repressed expression, --- binding, -+- dissociation, ..> indirect effect, -/- lost interaction, ... state change.
- BDBG_04334 [PAN2] --- BDBG_06393 [PAN3]
- BDBG_03189 [PABPC] -> BDBG_06393 [PAN3] (binding/association)
- BDBG_03189 [PABPC] -> BDBG_04132 [CNOT7_8]

## Genes
- BDBG_08933: mRNA decapping hydrolase [K12584; EC 3.6.1.59]
- BDBG_08299: exosome complex subunit Csl4 [K07573]
- BDBG_08951: exosome complex component RRP4 [K03679]
- BDBG_00446: exosome complex component RRP40 [K03681]
- BDBG_06916: 3' exoribonuclease [K12586]
- BDBG_00844: 3' exoribonuclease [K12587]
- BDBG_03314: 3' exoribonuclease [K12589]
- BDBG_04746: exosome complex endonuclease 1/ribosomal RNA processing protein [K11600]
- BDBG_00745: exosome complex subunit Rrp46 [K12590]
- BDBG_08057: exosome complex component RRP45 [K03678]
- BDBG_02352: exosome complex exonuclease exoribonuclease [K12585; EC 3.1.13.-]
- BDBG_02481: exosome component 3'-5' exonuclease [K12591; EC 3.1.13.-]
- BDBG_06671: exosome-associated family protein [K12592]
- BDBG_07056: DNA polymerase sigma subunit [K03514; EC 2.7.7.19]
- BDBG_02190: zinc knuckle domain-containing protein [K12597]
- BDBG_02637: ATP-dependent RNA helicase DOB1 [K12598; EC 5.6.2.6]
- BDBG_07004: DEAD/DEAH box RNA helicase [K12599; EC 5.6.2.6]
- BDBG_01972: translation repressor/antiviral protein Ski3 [K12600]
- BDBG_09110: WD domain-containing protein [K12601]
- BDBG_02264: glucose-repressible alcohol dehydrogenase transcriptional effector [K12603; EC 3.1.13.4]
- BDBG_06372: Ccr4-Not transcription complex subunit [K12604]
- BDBG_07353: NOT2 family protein, variant 2 [K12605]
- BDBG_05124: CCR4-NOT transcription complex [K12580]
- BDBG_16488: CCR4-NOT transcription complex subunit 4 [K10643; EC 2.3.2.27]
- BDBG_04132: CCR4-NOT transcription complex subunit 7 [K12581]
- BDBG_03543: cell differentiation protein Rcd1 [K12606]
- BDBG_09405: ATPase, variant 1 [K12608]
- BDBG_09019: PH domain-containing protein [K12609]
- BDBG_09131: uncharacterized protein [K14442; EC 5.6.2.6]
- BDBG_02822: CAF1 family ribonuclease, variant [K01148; EC 3.1.13.4]
- BDBG_03189: polyadenylate-binding protein, cytoplasmic and nuclear [K13126]
- BDBG_04334: PAB-dependent poly(A)-specific ribonuclease subunit pan2 [K12571; EC 3.1.13.4]
- BDBG_06393: PAB-dependent poly(A)-specific ribonuclease subunit PAN3 [K12572]
- BDBG_08226: decapping enzyme Dcp2 [K12613; EC 3.6.1.62]
- BDBG_08996: ATP-dependent RNA helicase DHH1 [K12614; EC 5.6.2.7]
- BDBG_08318: YjeF_N domain-containing protein [K12615]
- BDBG_08906: topisomerase II associated protein [K12617]
- BDBG_01412: alkaline phosphatase D [K12618; EC 3.1.13.-]
- BDBG_02998: 5'-3' exoribonuclease 2 [K12619; EC 3.1.13.-]
- BDBG_05704: small nuclear ribonucleoprotein [K12620]
- BDBG_00003: U6 snRNA-associated Sm-like protein LSm2 [K12621]
- BDBG_08243: small nuclear ribonucleoprotein [K12622]
- BDBG_05680: small nuclear ribonucleoprotein [K12623]
- BDBG_08002: U6 snRNA-associated Sm-like protein LSm5 [K12624]
- BDBG_01700: U6 snRNA-associated Sm-like protein LSm6 [K12625]
- BDBG_01963: uncharacterized protein [K12625]
- BDBG_06394: small nuclear ribonucleoprotein [K12626]
- BDBG_00188: small nuclear ribonucleoprotein Lsm8 [K12627]
- BDBG_01800: enolase, variant [K01689; EC 4.2.1.11]
- BDBG_08711: 6-phosphofructokinase [K00850; EC 2.7.1.11]
- BDBG_07000: hsp70-like protein [K04043]
- BDBG_17325: chaperonin GroEL [K04077; EC 5.6.1.7]
